Purine synthesis in Microbacterium paraoxydans 77MFTsu3 2
Subsystem of AGORA2 Microbacterium paraoxydans 77MFTsu3 2, a genome-scale metabolic model of Microbacterium paraoxydans 77MFTsu3 2, version 2.01. It holds 11 reactions and 12 genes.
Reactions are grouped by the subsystem they have in other AGORA2 strains.

reaction | equation | compartment | EC | gene rule | PMID
ADSL1r: adenylsuccinate lyase | N6-(1,2-Dicarboxyethyl)-AMP <-> AMP + Fumarate | cytoplasm | 4.3.2.2 | 1151126.3.peg.2242 | -
ADSL2r: adenylosuccinate lyase | (S)-2-[5-Amino-1-(5-phospho-D-ribosyl)imidazole-4-carboxamido]succinate <-> 5-Amino-1-(5-Phospho-D-ribosyl)imidazole-4-carboxamide + Fumarate | cytoplasm | 4.3.2.2 | 1151126.3.peg.2242 | -
AICART: Phosphoribosylaminoimidazolecarboxamide Formyltransferase | 10-Formyltetrahydrofolate + 5-Amino-1-(5-Phospho-D-ribosyl)imidazole-4-carboxamide <-> 5-Formamido-1-(5-phospho-D-ribosyl)imidazole-4-carboxamide + 5,6,7,8-Tetrahydrofolate | cytoplasm | 2.1.2.3 | 1151126.3.3464_12.peg | -
IMPC: IMP Cyclohydrolase | Water + IMP <-> 5-Formamido-1-(5-phospho-D-ribosyl)imidazole-4-carboxamide | cytoplasm | 2.1.2.3, 3.5.4.10 | 1151126.3.3464_12.peg | -
GLUPRT: Glutamine Phosphoribosyldiphosphate Amidotransferase | L-glutamine + Water + 5-Phospho-alpha-D-ribose 1-diphosphate -> L-glutamate + Diphosphate + 5-Phospho-beta-D-ribosylamine | cytoplasm | 2.4.2.14 | 1151126.3.2481.peg | -
PRAGS: phosphoribosylglycinamide synthetase | ATP + Glycine + 5-Phospho-beta-D-ribosylamine -> ADP + N1-(5-Phospho-D-ribosyl)glycinamide + proton + hydrogenphosphate | cytoplasm | 6.3.4.13 | 1151126.3.2475.peg | -
GARFTi: phosphoribosylglycinamide formyltransferase, irreversible | 10-Formyltetrahydrofolate + N1-(5-Phospho-D-ribosyl)glycinamide -> N2-Formyl-N1-(5-phospho-D-ribosyl)glycinamide + proton + 5,6,7,8-Tetrahydrofolate | cytoplasm | 2.1.2.2 | 1151126.3.3465_3.peg | -
PRFGS: Phosphoribosylformylglycinamidine Synthase | ATP + N2-Formyl-N1-(5-phospho-D-ribosyl)glycinamide + L-glutamine + Water -> ADP + 2-(Formamido)-N1-(5-phospho-D-ribosyl)acetamidine + L-glutamate + proton + hydrogenphosphate | cytoplasm | 6.3.5.3 | 1151126.3.2439_5.peg or 1151126.3.2461_6.peg or 1151126.3.2462_7.peg | -
PRAIS: phosphoribosylaminoimidazole synthase | ATP + 2-(Formamido)-N1-(5-phospho-D-ribosyl)acetamidine -> ADP + 5-amino-1-(5-phospho-D-ribosyl)imidazole + 2 proton + hydrogenphosphate | cytoplasm | 6.3.3.1 | 1151126.3.2480_8.peg | -
AIRC4: Phosphoribosylaminoimidazole carboxylase | 5-amino-1-(5-phospho-D-ribosyl)imidazole + ATP + Bicarbonate -> 5-amino-1-(5-phospho-D-ribosyl)imidazole-4-carboxylate + ADP + proton + hydrogenphosphate | cytoplasm | 4.1.1.21 | 1151126.3.3325_22.peg or 1151126.3.3326_9.peg | -
PRASCSi: phosphoribosylaminoimidazolesuccinocarboxamide synthase | 5-amino-1-(5-phospho-D-ribosyl)imidazole-4-carboxylate + L-aspartate + ATP -> (S)-2-[5-Amino-1-(5-phospho-D-ribosyl)imidazole-4-carboxamido]succinate + ADP + proton + hydrogenphosphate | cytoplasm | 6.3.2.6 | 1151126.3.2471_10.peg | -